Organism: Oryza brachyantha
Source: MapMan bin assignment (PLAZA 5.0)

Genes assigned to this bin (1):
- OB04G18040

MapMan bin: RNA processing > pre-mRNA splicing > U2-type-intron-specific major spliceosome > U4/U6 small nuclear ribonucleoprotein particle (snRNP) > protein factor (PRPF31)
Identifier: 16.2.1.3.3
Parent bin: RNA processing > pre-mRNA splicing > U2-type-intron-specific major spliceosome > U4/U6 small nuclear ribonucleoprotein particle (snRNP)
